Protein biosynthesis > aminoacyl-tRNA synthetase activities > glutamyl-tRNA-dependent amidotransferase complex > component GatC
Spirodela polyrhiza, MapMan bin assignment (PLAZA 5.0)

Identifier: 17.2.8.3
Parent bin: Protein biosynthesis > aminoacyl-tRNA synthetase activities > glutamyl-tRNA-dependent amidotransferase complex

Genes assigned to this bin (1):
- Spipo3G0087000
